One subsystem of EMBL GEMs Mycobacterium marinum E11, a genome-scale metabolic model of Mycobacterium marinum E11: 6 reactions and 11 genes.
The model file names no subsystems; reactions are grouped by the subsystem or pathway that their identifiers have in BiGG, VMH, KEGG or MetaCyc, so a group may be only a fragment of its pathway.

1. Fatty acid  CoA ligase  hexadecanoate, EC 6.2.1.3
   ATP + Coenzyme A + Hexadecanoate (n-C16:0) -> AMP + Palmitoyl-CoA (n-C16:0CoA) + Diphosphate  (cytosol)
   Genes: fadD2 or car or fadD12 or MMARE11_RS11175 or MMARE11_RS25255 or MMARE11_RS03275 or fadD8 or MMARE11_RS07475 or MMARE11_RS09930 or WP_099052657.1

2. Fatty acid  CoA ligase  hexadecenoate
   ATP + Coenzyme A + Hexadecenoate (n-C16:1) -> AMP + Hexadecenoyl-CoA (n-C16:1CoA) + Diphosphate  (cytosol)
   Genes: fadD2 or MMARE11_RS11175 or MMARE11_RS03275 or fadD8 or MMARE11_RS07475 or WP_099052657.1

3. Fatty acid  CoA ligase  octadecanoate, EC 6.2.1.3
   ATP + Coenzyme A + Octadecanoate (n-C18:0) -> AMP + Diphosphate + Stearoyl-CoA (n-C18:0CoA)  (cytosol)
   Genes: MMARE11_RS11175 or MMARE11_RS03275

4. Fatty acid  CoA ligase  octadecenoate
   ATP + Coenzyme A + Octadecenoate (n-C18:1) -> AMP + Octadecenoyl-CoA (n-C18:1CoA) + Diphosphate  (cytosol)
   Genes: fadD2 or MMARE11_RS11175 or MMARE11_RS11575 or MMARE11_RS03275 or fadD8 or MMARE11_RS07475 or WP_099052657.1

5. Fatty-acid--CoA ligase
   ATP + Coenzyme A + Arachidic acid -> AMP + Diphosphate + Arachidyl coenzyme A  (cytosol)
   Genes: MMARE11_RS11175 or MMARE11_RS03275

6. Fatty-acid--CoA ligase (octanoate), EC 6.2.1.3
   ATP + Coenzyme A + Octanoate (n-C8:0) -> AMP + Octanoyl-CoA (n-C8:0CoA) + Diphosphate  (cytosol)
   Genes: car or MMARE11_RS11175 or MMARE11_RS03275

Genes: fadD2, car, fadD12, MMARE11_RS11175, MMARE11_RS25255, MMARE11_RS03275, fadD8, MMARE11_RS07475, MMARE11_RS09930, WP_099052657.1, MMARE11_RS11575

Subsystem: Fatty acid activation